Starch and sucrose metabolism - Pleomorphomonas sp. SM30
KEGG pathway pleo00500
Organism: Pleomorphomonas sp. SM30 (Prokaryotes > Bacteria > Alphaproteobacteria > Pleomorphomonas)
Genes are placed on KEGG's reference pathway by orthology. The organism may not use every step.
Class: Metabolism > Carbohydrate metabolism

Glycogen biosynthesis, glucose-1P => glycogen/starch (module M00854, complete in this genome)
1. D-Glucose 1-phosphate => UDP-glucose. UTP + D-Glucose 1-phosphate <=> Diphosphate + UDP-glucose (R00289, EC 2.7.7.9). Catalysed by UTP--glucose-1-phosphate uridylyltransferase: gtaB (OHA_1_03508).
2. UDP-glucose => Amylose. Reaction R00292. No gene is listed for this step.
3. From the substrate of step 1: D-Glucose 1-phosphate => ADP-glucose. ATP + D-Glucose 1-phosphate <=> Diphosphate + ADP-glucose (R00948, EC 2.7.7.27). Catalysed by glucose-1-phosphate adenylyltransferase: glgC (OHA_1_00898).
4. ADP-glucose => Amylose. ADP-glucose + Amylose <=> ADP + Amylose (R02421, EC 2.4.1.21). Catalysed by starch synthase: glgA1 (OHA_1_00901).
5. Amylose <=> Starch (R02110, EC 2.4.1.18). Catalysed by 1,4-alpha-glucan branching enzyme: glgB (OHA_1_02307).

Trehalose biosynthesis, D-glucose-1P => trehalose (module M00565, partly present)
1. D-Glucose 1-phosphate => ADP-glucose. Reaction R00948 (glgC), as in step 3 of module M00854.
2. ADP-glucose => Amylose. Reaction R02421 (glgA1), as in step 4 of module M00854.
3. Amylose => Starch. Reaction R02110 (glgB), as in step 5 of module M00854.
4. Starch => Maltodextrin. Starch + n H2O <=> (n+1) Maltodextrin (R11261, EC 3.2.1.68). Catalysed by isoamylase: glgX_1 (OHA_1_00902), glgX_2 (OHA_1_02436).
5. Maltodextrin <=> 1-alpha-D-[(1->4)-alpha-D-Glucosyl](n-1)-alpha-D-glucopyranoside (R01824, EC 5.4.99.15). Catalysed by (1->4)-alpha-D-glucan 1-alpha-D-glucosylmutase: treY (OHA_1_02441).
6. 1-alpha-D-[(1->4)-alpha-D-Glucosyl](n-1)-alpha-D-glucopyranoside => alpha,alpha-Trehalose. Reaction R11256. No gene is listed for this step.

Glycogen degradation, glycogen => glucose-6P (module M00855, partly present)
1. Starch => D-Glucose 1-phosphate. Starch + Orthophosphate <=> Amylose + D-Glucose 1-phosphate (R02111, EC 2.4.1.1). Catalysed by glycogen phosphorylase: malP (OHA_1_00858).
2. D-Glucose 1-phosphate <=> D-Glucose 6-phosphate (R08639, EC 5.4.2.2). Catalysed by phosphoglucomutase: pgm (OHA_1_00903); phosphomannomutase / phosphoglucomutase: algC (OHA_1_01727).

Further reactions
* D-Glucose => D-Glucose 6-phosphate. ATP + D-Glucose <=> ADP + D-Glucose 6-phosphate (R00299, EC 2.7.1.2). Catalysed by glucokinase: glk (OHA_1_02806); glucokinase: glkA_2 (OHA_1_03130).
* D-Glucose 6-phosphate <=> D-Fructose 6-phosphate (R00771, EC 5.3.1.9). Catalysed by glucose-6-phosphate isomerase: pgi (OHA_1_04370).
* UDP-glucose + D-Glucose 6-phosphate => alpha,alpha'-Trehalose 6-phosphate. UDP-glucose + alpha-D-Glucose 6-phosphate <=> UDP + alpha,alpha'-Trehalose 6-phosphate (R02737, EC 2.4.1.15). Catalysed by trehalose 6-phosphate synthase: otsA (OHA_1_03481).
* alpha,alpha'-Trehalose 6-phosphate => alpha,alpha-Trehalose. alpha,alpha'-Trehalose 6-phosphate + H2O <=> alpha,alpha-Trehalose + Orthophosphate (R02778, EC 3.1.3.12). Catalysed by trehalose 6-phosphate phosphatase: otsB_1 (OHA_1_03482), otsB_2 (OHA_1_04322).
* Cellobiose => D-Glucose. Cellobiose + H2O <=> 2 D-Glucose (R00306, EC 3.2.1.21). Catalysed by beta-glucosidase: bglB (OHA_2_00101); beta-glucosidase: bglA (OHA_1_03413).
* Cellulose => Cellodextrin. Cellulose + H2O <=> Cellulose + Cellodextrin (R11307, EC 3.2.1.4). Catalysed by endoglucanase: cel-3_1 (OHA_1_00670), cel-3_2 (OHA_1_01604).
* Cellodextrin => Cellobiose + D-Glucose. Cellodextrin + (n-2) H2O <=> (n-2) D-Glucose + Cellobiose (R02887, EC 3.2.1.21). Catalysed by beta-glucosidase: bglB; beta-glucosidase: bglA.
* Cellodextrin <=> Cellobiose (R11308, EC 3.2.1.4). Catalysed by endoglucanase: cel-3_1, cel-3_2.
* Maltose => D-Glucose. Maltose + H2O <=> 2 D-Glucose (R00028, EC 3.2.1.20). Catalysed by alpha-glucosidase: malL (OHA_1_01234).
* Sucrose => D-Glucose + D-Fructose. Sucrose + H2O <=> D-Fructose + D-Glucose (R00801, EC 3.2.1.20). Catalysed by alpha-glucosidase: malL.
* D-Fructose => D-Fructose 6-phosphate. ATP + D-Fructose <=> ADP + D-Fructose 6-phosphate (R00760, EC 2.7.1.4). Catalysed by fructokinase: mak (OHA_1_01996), kdgK_1 (OHA_1_01702).
* UDP-glucose => Cellulose. UDP-glucose + Cellulose <=> UDP + Cellulose (R02889, EC 2.4.1.12). Catalysed by cellulose synthase (UDP-forming): bcsA (OHA_1_02072).
* beta-D-Glucoside => D-Glucose. beta-D-Glucoside + H2O <=> D-Glucose + ROH (R03527, EC 3.2.1.21). Catalysed by beta-glucosidase: bglB; beta-glucosidase: bglA.

Modules complete in this genome
* Glycogen biosynthesis, glucose-1P => glycogen/starch (M00854)
